Threonine biosynthesis in Candidatus Micrarchaeota archaeon

Genome GCA_021654395.1 (Other_Archaea); 1 of 3 orthologous groups present.

- ThrC, Threonine synthase (COG0498; EC 4.2.3.1): ARM1_0819 (BCS91362.1, 377 aa)
Not found in this genome: ThrB (COG0083), SrkA (COG2334)
